Caffeine metabolism - Fusarium keratoplasticum
KEGG pathway fkr00232
Organism: Fusarium keratoplasticum (Eukaryotes > Fungi > Ascomycetes > Sordariomycetes)
Derived from the reference map by orthology, which does not show that the pathway is active here.
Class: Metabolism > Biosynthesis of other secondary metabolites

Reactions:
- 1-Methylxanthine => 1-Methyluric acid. 1-Methylxanthine + H2O + Oxygen <=> 1-Methyluric acid + Hydrogen peroxide (R07942, EC 1.17.3.2). Catalysed by xanthine dehydrogenase/oxidase: NCS57_00025300, NCS57_00662900.
- 1,3,7-Trimethyluric acid => 3,6,8-Trimethylallantoin. 1,3,7-Trimethyluric acid + Oxygen + 2 H2O <=> 3,6,8-Trimethylallantoin + CO2 + Hydrogen peroxide (R07981, EC 1.7.3.3). Catalysed by urate oxidase: NCS57_00876000.
- 1,7-Dimethylxanthine => 1,7-Dimethyluric acid. 1,7-Dimethylxanthine + Oxygen + H2O <=> 1,7-Dimethyluric acid + Hydrogen peroxide (R07977, EC 1.17.3.2). Catalysed by xanthine dehydrogenase/oxidase: NCS57_00025300, NCS57_00662900.
- Theobromine => 3,7-Dimethyluric acid. Theobromine + H2O + Oxygen <=> 3,7-Dimethyluric acid + Hydrogen peroxide (R07978, EC 1.17.3.2). Catalysed by xanthine dehydrogenase/oxidase: NCS57_00025300, NCS57_00662900.
- 7-Methylxanthine => 7-Methyluric acid. 7-Methylxanthine + Oxygen + H2O <=> 7-Methyluric acid + Hydrogen peroxide (R07979, EC 1.17.3.2). Catalysed by xanthine dehydrogenase/oxidase: NCS57_00025300, NCS57_00662900.
